Cell division > meiotic recombination > meiotic exit > regulatory protein (MS5/TDM1) of meiotic exit
Cucumis sativus, MapMan bin assignment (MapMan store resource 536)

Identifier: 13.3.6.1
Parent bin: Cell division > meiotic recombination > meiotic exit

Genes assigned to this bin (3):
- csav3_1g037190
- csav3_1g037210
- csav3_6g047310
